Organism: Pontixanthobacter gangjinensis. Proteins placed by automatic annotation (unreviewed entries).

Member: acyl phosphate:glycerol-3-phosphate acyltransferase (EC 2.3.1.275). Genes: plsY (GRI36_10110, A0A6I4SN63)
  an acyl phosphate + sn-glycerol 3-phosphate = a 1-acyl-sn-glycero-3-phosphate + phosphate [RHEA:34075]
Member: phosphate acyltransferase (EC 2.3.1.274). Genes: plsX (GRI36_06625, A0A6I4SLG1)
  a fatty acyl-[ACP] + phosphate = an acyl phosphate + holo-[ACP] [RHEA:42292]

Pathway: phospholipid metabolism (lipid metabolism) in Pontixanthobacter gangjinensis.
